Sulfur relay system - Chloroflexus aurantiacus
KEGG pathway cau04122
Organism: Chloroflexus aurantiacus (Prokaryotes > Bacteria > Chloroflexota > Chloroflexus)
The steps and any description are KEGG's general ones. This genome's genes are matched to them by orthology.
Class: Genetic Information Processing > Folding, sorting and degradation

## Interactions and regulation (reference wiring, genes placed by orthology)
  Caur_1449 [iscS] activates Caur_3487 [TST].
  Caur_1449 [iscS] activates Caur_0226 [tusA].
  Caur_1871 [moaD]/Caur_3491 [moaD] binds Caur_3492 [moeZR].
  Caur_1871 [moaD]/Caur_3491 [moaD] activates Caur_1872 [MOCS2B].
  Caur_1449 [iscS] activates Caur_3492 [moeZR].

## Genes
  Caur_1449: cysteine desulfurase NifS [K04487; EC 2.8.1.7]
  Caur_3487: Rhodanese domain protein [K01011; EC 2.8.1.1, 2.8.1.2]
  Caur_0226: SirA family protein [K04085; EC 2.8.1.-]
  Caur_0670: tRNA (5-methylaminomethyl-2-thiouridylate)-methyltransferase [K00566; EC 2.8.1.13]
  Caur_1872: molybdopterin biosynthesis MoaE protein [K03635; EC 2.8.1.12]
  Caur_1179: molybdenum cofactor biosynthesis protein A [K03639; EC 4.1.99.22]
  Caur_1871: molybdopterin converting factor, subunit 1 [K03636]
  Caur_3491: thiamineS protein [K03636]
  Caur_3492: UBA/THIF-type NAD/FAD binding protein [K21147; EC 2.7.7.80, 2.7.7.-, 2.8.1.11, 2.8.1.-]
  Caur_0765: molybdenum cofactor biosynthesis protein C [K03637; EC 4.6.1.17]
  Caur_0396: molybdenum cofactor synthesis domain protein [K03638; EC 2.7.7.75]
